Organism: Bacillus manliponensis. Proteins placed by automatic annotation (unreviewed entries).

Member: UDP-glucose 4-epimerase (EC 5.1.3.2). Genes: BAMA_00915 (A0A073K457), BAMA_01190 (A0A073K4M8)
  UDP-alpha-D-glucose = UDP-alpha-D-galactose [RHEA:22168]

Pathway: galactose metabolism (carbohydrate metabolism) in Bacillus manliponensis.
